Pathway: Polyketide sugar unit biosynthesis - Klebsiella oxytoca KONIH1
KEGG pathway kok00523
Organism: Klebsiella oxytoca KONIH1 (Prokaryotes > Bacteria > Enterobacteria > Klebsiella)
Genes are placed on KEGG's reference pathway by orthology. The organism may not use every step.
Class: Metabolism > Metabolism of terpenoids and polyketides

[dTDP-L-Rha biosynthesis, Glc-1P => dTDP-L-Rha (module M00793, partly present)]
(1) D-Glucose 1-phosphate => dTDP-glucose. dTTP + D-Glucose 1-phosphate <=> Diphosphate + dTDP-glucose (R02328, EC 2.7.7.24). Catalysed by glucose-1-phosphate thymidylyltransferase: KONIH1_01020.
(2) dTDP-glucose => dTDP-4-oxo-6-deoxy-D-glucose. dTDP-glucose <=> dTDP-4-oxo-6-deoxy-D-glucose + H2O (R06513, EC 4.2.1.46). Catalysed by dTDP-glucose 4,6-dehydratase: KONIH1_01015.
(3) dTDP-4-oxo-6-deoxy-D-glucose => dTDP-4-dehydro-beta-L-rhamnose. Reaction R06514. No gene is listed for this step.
(4) dTDP-4-dehydro-beta-L-rhamnose => dTDP-L-rhamnose. Reaction R02777. No gene is listed for this step.
